Organism: Halalkalibacterium halodurans C-125, genome GCF_000011145.1 (Bacilli); 13 of 46 orthologous groups of one pathway present.

- Cas3, CRISPR-Cas type I system-associated endonuclease/helicase Cas3 (COG1203): AYT26_RS01895 (WP_010896517.1, 800 aa)
- Cmr4, CRISPR-Cas system type III CMR-effector complex subunit Cmr4, RAMP superfamily Cas7 group (COG1336): AYT26_RS01865 (WP_010896511.1, 303 aa)
- Cas2, CRISPR/Cas system-associated endoribonuclease Cas2 (COG1343): AYT26_RS01925 (WP_010896523.1, 96 aa)
- Cas10, CRISPR/Cas system-associated protein Cas10, large subunit of type III CRISPR-Cas systems, contains HD superfamily nuclease domain (COG1353): AYT26_RS01855 (WP_010896509.1, 604 aa)
- Cmr1, CRISPR-Cas system type III CMR-effector complex subunit Cmr1, RAMP superfamily Cas7 group (COG1367): AYT26_RS01850 (WP_010896508.1, 458 aa)
- Cas4, CRISPR/Cas system-associated exonuclease Cas4, RecB family (COG1468): AYT26_RS01915 (WP_041820143.1, 219 aa)
- Cas1, CRISPR-Cas system-associated integrase Cas1 (COG1518): AYT26_RS01920 (WP_010896522.1, 343 aa)
- Cmr6, CRISPR/Cas system CMR subunit Cmr6, Cas7 group, RAMP superfamily (COG1604): AYT26_RS01875 (WP_010896513.1, 248 aa)
- Cmr5, CRISPR-Cas system type III CMR-effector complex small subunit Cmr5 (COG3337): AYT26_RS01870 (WP_010896512.1, 125 aa)
- Csa3, CRISPR-associated protein Csa3, CARF domain (COG3415): AYT26_RS20705 (WP_090752857.1, 347 aa)
- Cas7, CRISPR-Cas system type I effector complex subunit Cas7,  RAMP superfamily (COG3649): AYT26_RS01910 (WP_010896520.1, 283 aa)
- Cas8c, CRISPR-Cas system type I-C effector complex large subunit Cas8c (COG5941): AYT26_RS01905 (WP_010896519.1, 627 aa)
- Csx10gr5, CRISPR-Cas system type II-D effector complex subunit Csx10, RAMP superfamily Cas5 group (COG5950): AYT26_RS01860 (WP_050768949.1, 419 aa)
Not found in this genome: Csm5 (COG1332), Csm3 (COG1337), Csm2 (COG1421), Csx1 (COG1517), Csm4 (COG1567), Cas6 (COG1583), Cas5 (COG1688), Cmr3 (COG1769), Cas7 (COG1857), Cas3 (COG2254), Cas9 (COG3513), Csm6 (COG4006), Cas4 (COG4343), Cas6a (COG5551), Cas10d (COG5930), Cas12a (COG5931), Cas3f (COG5932), Cas5f (COG5933), Cas6e (COG5934), Cas6f (COG5935), Cas7f (COG5936), Cas8a4 (COG5937), Cas8b1 (COG5938), Cas8b2 (COG5939), Cas8b3 (COG5940), Cas8e (COG5942), Cas8f (COG5943), Cas8g1 (COG5944), Csb1gr7 (COG5945), Csb5gr5 (COG5946), Csc1gr5 (COG5947), Csc2gr7 (COG5948), Cse2gr11 (COG5949)

Pathway or system: CRISPR-Cas system.
